DHX38: predicted functional interactions
Reactome functional interaction network. Organism: Homo sapiens.

DHX38 has a predicted functional interaction (classifier score) with DHX40 (0.92), PPP4R2 (0.88), USP39 (0.92).